Hexose metabolism in Pseudoprevotella muciniphila

Class: Carbohydrate metabolism. Proteins placed by automatic annotation (unreviewed entries).

Member: aldose 1-epimerase (EC 5.1.3.3). Genes: C7Y71_001725 (A0A5P8E4L6)
  alpha-D-glucose = beta-D-glucose [RHEA:10264]
